Organism: Zasmidium cellare ATCC 36951. Proteins placed by automatic annotation (unreviewed entries).

Member: very-long-chain (3R)-3-hydroxyacyl-CoA dehydratase (EC 4.2.1.134). Genes: M409DRAFT_28361 (A0A6A6C2J3)
  a very-long-chain (3R)-3-hydroxyacyl-CoA = a very-long-chain (2E)-enoyl-CoA + H2O [RHEA:45812]
Member: very-long-chain 3-oxoacyl-CoA reductase (EC 1.1.1.330). Genes: M409DRAFT_25811 (A0A6A6CAG3)
  a very-long-chain (3R)-3-hydroxyacyl-CoA + NADP(+) = a very-long-chain 3-oxoacyl-CoA + NADPH + H(+) [RHEA:48680]

Pathway: fatty acid biosynthesis (lipid metabolism) in Zasmidium cellare ATCC 36951.
